Arginine and proline metabolism in Sphingobium xenophagum NBRC 107872
Subsystem of EMBL GEMs Sphingobium xenophagum NBRC 107872, a genome-scale metabolic model of Sphingobium xenophagum NBRC 107872. It holds 32 reactions and 33 genes.
The model file names no subsystems; reactions are grouped by the subsystem or pathway that their identifiers have in BiGG, VMH, KEGG or MetaCyc, so a group may be only a fragment of its pathway.

1. Acetylornithine deacetylase (ACODA), EC 3.5.1.16
   N2-Acetyl-L-ornithine + H2O => Acetate + Ornithine  (cytosol)

2. Ornithine carbamoyltransferase (OCBT), EC 2.1.3.3
   Carbamoyl phosphate + Ornithine <=> L-Citrulline + H+ + Phosphate  (cytosol)
   Genes: WP_019053000.1

3. Argininosuccinate synthase (ARGSS), EC 6.3.4.5
   L-Aspartate + ATP + L-Citrulline => AMP + N(omega)-(L-Arginino)succinate + H+ + Diphosphate  (cytosol)
   Genes: CJD35_RS08225 [WP_017183964_1]

4. Argininosuccinate lyase (ARGSL), EC 4.3.2.1
   N(omega)-(L-Arginino)succinate <=> L-Arginine + Fumarate  (cytosol)
   Genes: WP_026149686.1

5. Arginine succinyltransferase (AST), EC 2.3.1.109
   L-Arginine + Succinyl-CoA => CoA + H+ + N2-Succinyl-L-arginine  (cytosol)
   Genes: WP_043145271.1

6. Succinylarginine dihydrolase (SADH), EC 3.5.3.23
   2 H+ + 2 H2O + N2-Succinyl-L-arginine => CO2 + 2 Ammonium + N2-Succinyl-L-ornithine  (cytosol)
   Genes: WP_019052059.1 or WP_026149668.1

7. Succinylornithine transaminase (SOTA), EC 2.6.1.81
   2-Oxoglutarate + N2-Succinyl-L-ornithine => L-Glutamate + N2-Succinyl-L-glutamate 5-semialdehyde  (cytosol)
   Genes: WP_019052059.1 or WP_026149668.1

8. N-acetylglutamate synthase (ACGS), EC 2.3.1.1
   Acetyl-CoA + L-Glutamate => N-Acetyl-L-glutamate + CoA + H+  (cytosol)
   Genes: WP_019052133.1

9. Acetylglutamate kinase (ACGK), EC 2.7.2.8
   N-Acetyl-L-glutamate + ATP => N-Acetyl-L-glutamyl 5-phosphate + ADP  (cytosol)
   Genes: argB [WP_019053099_1]

10. N-acetyl-g-glutamyl-phosphate reductase (AGPR), EC 1.2.1.38
   N-Acetyl-L-glutamate 5-semialdehyde + NADP+ + Phosphate <=> N-Acetyl-L-glutamyl 5-phosphate + H+ + NADPH  (cytosol)
   Genes: WP_019052608.1

11. Acetylornithine transaminase (ACOTA), EC 2.6.1.11
   N2-Acetyl-L-ornithine + 2-Oxoglutarate <=> N-Acetyl-L-glutamate 5-semialdehyde + L-Glutamate  (cytosol)
   Genes: WP_019052831.1 or WP_026149668.1

12. Glutamate 5-kinase (GLU5K), EC 2.7.2.11
   ATP + L-Glutamate => ADP + L-Glutamate 5-phosphate  (cytosol)
   Genes: WP_019051495.1

13. Glutamate-5-semialdehyde dehydrogenase (G5SD), EC 1.2.1.41
   L-Glutamate 5-phosphate + H+ + NADPH => L-Glutamate 5-semialdehyde + NADP+ + Phosphate  (cytosol)
   Genes: WP_026149524.1

14. L-glutamate 5-semialdehyde dehydratase (spontaneous) (G5SADs)
   L-Glutamate 5-semialdehyde => 1-Pyrroline-5-carboxylate + H+ + H2O  (cytosol)
   Genes: none (spontaneous)

15. 1-pyrroline-5-carboxylate dehydrogenase (P5CD), EC 1.5.1.12
   1-Pyrroline-5-carboxylate + 2 H2O + NAD+ => L-Glutamate + H+ + NADH  (cytosol)
   Genes: WP_026149586.1

16. Pyrroline-5-carboxylate reductase (P5CR), EC 1.5.1.2
   1-Pyrroline-5-carboxylate + 2 H+ + NADPH => NADP+ + L-Proline  (cytosol)
   Genes: WP_019051554.1

17. Proline dehydrogenase (PROD2), EC 1.5.99.8
   FAD + L-Proline => 1-Pyrroline-5-carboxylate + FADH2 + H+  (cytosol)
   Genes: WP_026149586.1

18. Succinylglutamic semialdehyde dehydrogenase (SGSAD), EC 1.2.1.71
   H2O + NAD+ + N2-Succinyl-L-glutamate 5-semialdehyde => 2 H+ + NADH + N2-Succinyl-L-glutamate  (cytosol)
   Genes: WP_019053255.1 or WP_019053260.1

19. Succinylglutamate desuccinylase (SGDS), EC 3.5.1.96
   H2O + N2-Succinyl-L-glutamate => L-Glutamate + Succinate  (cytosol)

20. Ornithine Decarboxylase (ORNDC), EC 4.1.1.17
   H+ + Ornithine => CO2 + Putrescine  (cytosol)
   Genes: CJD35_RS12845 [WP_017184461_1]

21. Putrescine Transaminase (PTRCTA), EC 2.6.1.82
   2-Oxoglutarate + Putrescine => 4-Aminobutanal + L-Glutamate  (cytosol)

22. Aminobutyraldehyde dehydrogenase (ABUTD), EC 1.2.1.3
   4-Aminobutanal + H2O + NAD+ => 4-Aminobutanoate + 2 H+ + NADH  (cytosol)
   Genes: WP_017181284.1

23. 4-aminobutyrate transaminase (ABTA), EC 2.6.1.19
   4-Aminobutanoate + 2-Oxoglutarate => L-Glutamate + Succinic semialdehyde  (cytosol)
   Genes: WP_019052831.1

24. Gamma-hydroxybutyrate dehydrogenase (NADH) (GHBDHx), EC 1.1.1.61
   H+ + NADH + Succinic semialdehyde <=> Gamma-hydroxybutyrate + NAD+  (cytosol)
   Genes: WP_037513814.1

25. Succinate-semialdehyde dehydrogenase (NAD) (SSALx), EC 1.2.1.24
   H2O + NAD+ + Succinic semialdehyde => 2 H+ + NADH + Succinate  (cytosol)
   Genes: CJD35_RS15310 [WP_017180971_1] or CJD35_RS16450 [WP_017181852_1] or WP_019053286.1

26. Succinate-semialdehyde dehydrogenase (NADP) (SSALy), EC 1.2.1.79
   H2O + NADP+ + Succinic semialdehyde => 2 H+ + NADPH + Succinate  (cytosol)
   Genes: CJD35_RS14970 [WP_017181276_1] or CJD35_RS16450 [WP_017181852_1] or WP_019052365.1 or WP_019053286.1

27. Spermidine synthase (SPMS), EC 2.5.1.16
   S-Adenosylmethioninamine + Putrescine => 5-Methylthioadenosine + H+ + Spermidine  (cytosol)
   Genes: CJD35_RS15255 [WP_017180982_1]

28. Methylthioadenosine nucleosidase (MTAN), EC 3.2.2.9
   5-Methylthioadenosine + H2O => 5-Methylthio-D-ribose + Adenine  (cytosol)
   Genes: WP_019052986.1 or WP_019054108.1

29. Ornithine transaminase (ORNTA), EC 2.6.1.13
   2-Oxoglutarate + Ornithine => L-Glutamate + L-Glutamate 5-semialdehyde  (cytosol)
   Genes: WP_026149668.1

30. Adenosylmethionine decarboxylase (ADMDC), EC 4.1.1.50
   S-Adenosyl-L-methionine + H+ => S-Adenosylmethioninamine + CO2  (cytosol)
   Genes: speD [WP_019052409_1]

31. Aminopeptidase (pro-gly) (AMPTASEPG)
   H2O + L-Prolinylglycine => Glycine + L-Proline  (cytosol)
   Genes: WP_019052606.1 or WP_019053146.1 or WP_019053400.1

32. Carbamoyl-phosphate synthase (glutamine-hydrolysing) (CBPS), EC 6.3.5.5
   2 ATP + L-Glutamine + H2O + Bicarbonate => 2 ADP + Carbamoyl phosphate + L-Glutamate + 2 H+ + Phosphate  (cytosol)
   Genes: WP_019052570.1 or WP_026149583.1 or (WP_019052570.1 and WP_026149583.1)